Pyruvate metabolism in Deinococcus phoenicis 1P10ME
Subsystem of EMBL GEMs Deinococcus phoenicis 1P10ME, a genome-scale metabolic model of Deinococcus phoenicis 1P10ME. It holds 7 reactions and 8 genes.
The model file names no subsystems; reactions are grouped by the subsystem or pathway that their identifiers have in BiGG, VMH, KEGG or MetaCyc, so a group may be only a fragment of its pathway.

1. Acetate kinase (ACKr), EC 2.7.2.15
   Acetate + ATP ⇌ Acetyl phosphate + ADP  (cytosol)
   Genes: WP_034359421.1

2. Phosphotransacetylase (PTAr), EC 2.3.1.8
   Acetyl-CoA + Phosphate ⇌ Acetyl phosphate + CoA  (cytosol)
   Genes: WP_034359424.1

3. Acetyl-CoA synthetase (ACS), EC 6.2.1.1
   Acetate + ATP + CoA → Acetyl-CoA + AMP + Diphosphate  (cytosol)
   Genes: WP_034357202.1 or WP_034359885.1

4. Alcohol dehydrogenase (ethanol) (ALCD2x), EC 1.1.1.71
   Ethanol + NAD+ ⇌ Acetaldehyde + H+ + NADH  (cytosol)
   Genes: WP_034352969.1

5. Aldose reductase (acetol) (ALR3)
   Acetol + H+ + NADPH → (S)-Propane-1,2-diol + NADP+  (cytosol)

6. D-Lactaldehyde NAD+ oxidoreductase (glutathione-formylating) (LALDO)
   Reduced glutathione + D-Lactaldehyde + NAD+ ⇌ H+ + (R)-S-Lactoylglutathione + NADH  (cytosol)
   Genes: WP_034359981.1

7. Sodium transport out via ABC system (NAabcO), EC 3.6.3.15, 3.6.3.7
   ATP [cytosol] + H2O [cytosol] + Sodium [cytosol] → ADP [cytosol] + H+ [cytosol] + Phosphate [cytosol] + Sodium [extracellular space]
   Genes: WP_034352124.1 and WP_034352127.1

Genes: WP_034359421.1, WP_034357202.1, WP_034359885.1, WP_034352969.1, WP_034359981.1, WP_034352124.1, WP_034352127.1, WP_034359424.1